Organism: Brassica oleracea
Source: PlantRegMap (part 2 of 3)

Genes with the motif in their promoter, continued:
LOC106313129, LOC106320098, LOC106323292, LOC106312089, LOC106303705, LOC106344546, LOC106292347, LOC106296170, LOC106314273, LOC106339544, LOC106325222, LOC106337936, LOC106326797, LOC106310805, LOC106313597, LOC106330695, LOC106308339, LOC106312848, LOC106317742, LOC106329269, LOC106321257, LOC106294698, LOC106306389, LOC106343510, LOC106319466,
LOC106313444, LOC106324400, LOC106325332, LOC106303393, LOC106311994, LOC106311288, LOC106336484, LOC106341870, LOC106336354, LOC106338733, LOC106318279, LOC106300648, LOC106299092, LOC106308760, LOC106294637, LOC106318475, LOC106331481, LOC106324078, LOC106335900, LOC106301631, LOC106310071, LOC106330453, LOC106315890, LOC106327823, LOC106341380,
LOC106296981, LOC106333346, LOC106314547, LOC106296232, LOC106304970, LOC106330855, LOC106295433, LOC106299758, LOC106315024, LOC106299135, LOC106299952, LOC106316302, LOC106320317, LOC106301291, LOC106310059, LOC106298849, LOC106323341, LOC106341606, LOC106333658, LOC106301873, LOC106306458, LOC106332664, LOC106331999, LOC106324489, LOC106307042,
LOC106337613, LOC106315610, LOC106296601, LOC106343493, LOC106329015, LOC106329853, LOC106313401, LOC106299905, LOC106320654, LOC106330232, LOC106296580, LOC106318998, LOC106307643, TRNAS-UGA, LOC106319932, LOC106327441, LOC106341701, LOC106306900, LOC106296246, LOC106318762, LOC106323298, LOC106311919, LOC106335883, LOC106336512, LOC106327163,
LOC106312047, LOC106328679, LOC106303511, LOC106329735, LOC106321042, LOC106338087, LOC106313187, LOC106297010, LOC106297867, LOC106345083, LOC106328178, LOC106294789, LOC106301894, LOC106301613, LOC106321025, LOC106294726, LOC106315053, LOC106320203, orf115b, LOC106330447, LOC106332473, LOC106299740, LOC106342411, LOC106324334, LOC106318016,
LOC106294460, LOC106330283, LOC106309584, LOC106331713, LOC106319280, LOC106299055, LOC106333868, LOC106317724, LOC106300223, LOC106327273, LOC106319291, LOC106312581, LOC106321266, LOC106304258, LOC106334989, LOC106320456, LOC106312358, LOC106331222, LOC106317099, LOC106330265, LOC106333902, LOC106303399, LOC106319038, LOC106332583, LOC106328674,
LOC106311448, LOC106309120, LOC106308856, LOC106342383, LOC106298674, LOC106336177, LOC106323423, LOC106322215, LOC106325561, LOC106292307, LOC106294558, LOC106320027, LOC106312499, LOC106332173, LOC106303954, LOC106336036, LOC106297494, LOC106344150, LOC106329007, LOC106321192, LOC106329872, LOC106309639, LOC106299868, LOC106337983, LOC106324880,
LOC106320162, LOC106336882, LOC106324745, LOC106319679, LOC106302417, LOC106299938, LOC106319357, LOC106311217, LOC106314588, LOC106296492, LOC106323688, LOC106310490, LOC106294463, LOC106335403, LOC106322978, LOC106295405, LOC106298690, LOC106342603, LOC106343869, LOC106320982, LOC106307610, LOC106344828, LOC106330974, LOC106339381, LOC106318787,
LOC106341182, LOC106311322, LOC106344147, LOC106329699, LOC106324740, LOC106339923, LOC106331129, LOC106310793, LOC106304481, LOC106293858, LOC106334446, LOC106334119, LOC106312153, LOC106303344, LOC106330577, LOC106323435, LOC106324752, LOC106330981, LOC106324191, LOC106314644, LOC106295234, LOC106324456, LOC106305963, LOC106292599, LOC106312079,
LOC106322694, LOC106318720, LOC106298773, LOC106292959, LOC106344556, LOC106300705, LOC106338283, LOC106292777, LOC106293721, LOC106335497, LOC106329598, LOC106315507, LOC106323779, LOC106298178, LOC106319554, LOC106313108, LOC106330680, LOC106296921, LOC106317741, LOC106310595, LOC106330705, LOC106304633, LOC106318239, LOC106322618, LOC106330747,
LOC106295195, LOC106312483, LOC106295283, LOC106311520, LOC106333795, LOC106299042, LOC106301334, LOC106335284, LOC106301538, LOC106307993, LOC106311631, LOC106328432, LOC106330416, LOC106312804, LOC106335047, LOC106303915, LOC106312506, LOC106304961, LOC106331490, LOC106317671, LOC106329630, LOC106324916, LOC106302908, LOC106311423, LOC106328811,
LOC106340111, LOC106341093, LOC106318036, LOC106330714, LOC106322986, LOC106335866, LOC106298401, LOC106340557, LOC106339658, LOC106323164, LOC106300676, LOC106335028, LOC106328186, LOC106338736, LOC106333939, LOC106338325, LOC106335075, LOC106309307, LOC106315977, LOC106310790, LOC106317989, LOC106315585, LOC106318242, LOC106324755, LOC106315482,
LOC106330007, LOC106341454, LOC106299769, LOC106310281, LOC106301958, LOC106331469, LOC106307571, LOC106302855, LOC106315273, LOC106339192, LOC106324200, LOC106307473, LOC106297085, LOC106316069, LOC106314281, LOC106318350, LOC106338381, LOC106293184, LOC106342068, LOC106345012, LOC106294758, LOC106294886, TRNAE-CUC, LOC106338768, LOC106330889,
LOC106313799, LOC106335450, LOC106303841, LOC106343937, LOC106344939, LOC106298689, LOC106325211, LOC106334873, LOC106337797, LOC106300400, TRNAS-AGA, LOC106298996, LOC106310126, LOC106337823, LOC106313147, LOC106314338, LOC106318994, LOC106315128, LOC106333564, LOC106308895, LOC106338940, LOC106307612, LOC106345041, LOC106323778, LOC106337416,
LOC106331850, LOC106330915, LOC106331214, LOC106336503, LOC106294428, LOC106298085, LOC106299790, LOC106316470, LOC106342594, LOC106302494, LOC106312394, LOC106318100, LOC106309211, LOC106313960, LOC106302634, LOC106332067, LOC106324717, LOC106292197, LOC106334308, LOC106326254, LOC106304222, LOC106302030, LOC106338618, LOC106323667, LOC106298551,
LOC106302646, LOC106319815, LOC106311651, LOC106323047, LOC106328552, LOC106337807, LOC106343757, LOC106319647, LOC106344272, LOC106297772, LOC106303776, LOC106332594, LOC106325775, LOC106342817, LOC106326962, LOC106292675, LOC106338632, LOC106300929, LOC106297766, LOC106326206, LOC106327063, LOC106332825, LOC106300037, LOC106308642, LOC106342323,
LOC106298665, LOC106339409, LOC106339275, LOC106296902, LOC106313289, LOC106343848, LOC106334803, LOC106331917, LOC106303930, LOC106293648, LOC106320650, LOC106343397, LOC106320859, LOC106301344, LOC106316208, LOC106325495, LOC106314043, LOC106342986, LOC106331639, LOC106314804, LOC106308046, LOC106312962, LOC106311411, LOC106315373, LOC106326908,
LOC106302661, LOC106330865, LOC106306064, LOC106299395, LOC106310364, LOC106321432, LOC106337776, LOC106309735, LOC106308077, LOC106309786, LOC106341773, LOC106293006, LOC106334817, LOC106317453, LOC106341966, LOC106335470, LOC106315499, LOC106306050, LOC106312377, LOC106315045, LOC106323790, LOC106295758, LOC106322162, LOC106294201, LOC106331629,
LOC106321802, LOC106333355, LOC106318748, LOC106324029, LOC106339420, LOC106310547, LOC106311809, LOC106298249, LOC106329917, LOC106299523, LOC106315729, LOC106329161, LOC106340959, LOC106318611, LOC106295855, LOC106334975, LOC106318013, LOC106318361, LOC106318954, LOC106301623, LOC106312137, LOC106328380, LOC106306953, LOC106306091, LOC106313544,
LOC106318952, LOC106307832, LOC106297707, LOC106300947, LOC106315092, LOC106296895, LOC106318118, LOC106342970, LOC106339231, LOC106325936, TRNAN-GUU, LOC106317126, LOC106339704, LOC106305626, LOC106329776, LOC106319781, LOC106298789, LOC106328829, LOC106292189, LOC106339444, LOC106300800, LOC106309365, LOC106300319, LOC106320410, LOC106320103,
LOC106307756, LOC106312635, LOC106298211, LOC106320190, LOC106297042, LOC106295880, LOC106297474, LOC106323281, LOC106341494, LOC106306548, LOC106309897, LOC106342793, LOC106318521, LOC106328179, LOC106310063, LOC106295790, LOC106339154, LOC106295006, LOC106328927, LOC106336997, LOC106338309, LOC106317607, LOC106294587, LOC106297653, LOC106318269,
LOC106342914, LOC106307671, LOC106314172, LOC106320527, LOC106326882, LOC106343915, LOC106315623, LOC106306584, LOC106342754, LOC106301114, LOC106318354, LOC106318901, LOC106311001, LOC106301457, LOC106315736, LOC106312628, LOC106309570, LOC106300234, LOC106311692, LOC106332254, LOC106312579, LOC106306449, LOC106342235, LOC106341713, LOC106305824,
LOC106317418, LOC106315821, LOC106296102, LOC106342697, LOC106344466, LOC106330542, LOC106314208, LOC106340012, LOC106336618, LOC106314993, LOC106318001, LOC106337943, LOC106307453, LOC106331769, LOC106309707, LOC106324711, LOC106328544, LOC106299479, LOC106300164, LOC106298644, LOC106322678, LOC106309377, LOC106326026, LOC106320547, LOC106323074,
LOC106333437, LOC106312911, LOC106334686, LOC106292881, LOC106305006, LOC106295056, LOC106344568, LOC106303130, LOC106323411, LOC106307062, LOC106294993, LOC106297036, LOC106341945, LOC106331237, LOC106338825, LOC106324694, LOC106305806, LOC106305887, LOC106297258, LOC106335080, LOC106318932, LOC106320483, LOC106330162, LOC106318319, LOC106339810,
LOC106316204, LOC106299363, LOC106328316, LOC106337302, ccmB, LOC106300540, LOC106342093, LOC106292439, LOC106332427, LOC106324582, TRNAS-CGA, LOC106315175, LOC106302118, LOC106341725, LOC106308123, LOC106331260, LOC106336681, LOC106296722, LOC106301530, LOC106325690, LOC106323698, LOC106318191, LOC106329563, LOC106306929, LOC106337475,
LOC106305864, LOC106301231, LOC106337901, LOC106311364, LOC106320679, LOC106331621, LOC106314484, LOC106296038, LOC106335361, LOC106313951, LOC106331491, LOC106343087, LOC106330346, LOC106303044, LOC106326169, LOC106335175, LOC106313975, LOC106334430, LOC106324804, LOC106300589, LOC106322342, LOC106308180, LOC106327291, LOC106344904, LOC106311530,
LOC106341723, LOC106338048, LOC106312637, LOC106292591, LOC106309852, LOC106296752, LOC106294135, LOC106332712, LOC106298843, LOC106329483, LOC106315756, LOC106332248, LOC106306808, LOC106335695, LOC106300948, LOC106306820, LOC106312484, LOC106342378, LOC106341601, LOC106344523, LOC106330961, LOC106332311, LOC106311508, LOC106334411, LOC106318089,
LOC106298099, LOC106333696, LOC106311286, LOC106318643, LOC106320419, LOC106292720, LOC106340485, LOC106343518, LOC106311126, LOC106319816, LOC106299267, LOC106319323, LOC106298133, LOC106295207, LOC106292224, LOC106303779, LOC106326901, LOC106315068, LOC106322701, LOC106313669, LOC106302753, LOC106320910, LOC106294593, LOC106315743, LOC106337911,
LOC106339954, LOC106337324, LOC106298573, LOC106322231, LOC106332834, LOC106306942, LOC106312346, LOC106344884, LOC106293810, LOC106296069, LOC106295652, LOC106292446, LOC106329452, LOC106328755, LOC106295849, LOC106321153, LOC106342595, LOC106317805, LOC106341186, LOC106333667, LOC106316092, LOC106328937, LOC106294703, LOC106318362, LOC106330169,
LOC106331842, LOC106297854, LOC106293862, LOC106295688, LOC106296534, LOC106297589, LOC106329731, LOC106294339, LOC106318595, LOC106307690, LOC106339541, LOC106307554, LOC106337852, LOC106305549, LOC106308771, LOC106333933, LOC106340824, LOC106306661, LOC106297716, LOC106331276, LOC106328104, LOC106342747, LOC106309905, LOC106318989, LOC106335347,
LOC106326125, LOC106309095, LOC106334669, LOC106305400, LOC106332328, LOC106335247, LOC106341690, LOC106318298, LOC106327169, LOC106313022, LOC106292944, LOC106297390, LOC106326961, LOC106342745, LOC106300307, LOC106301389, LOC106300450, LOC106293144, LOC106300899, LOC106321224, LOC106338582, LOC106294566, LOC106309476, LOC106309956, LOC106317381,
LOC106315213, LOC106324646, LOC106312948, LOC106339967, LOC106314108, LOC106308495, LOC106292916, LOC106319281, LOC106337055, LOC106315813, LOC106305669, LOC106342518, LOC106332038, LOC106339373, LOC106309808, LOC106308110, LOC106338846, LOC106322679, LOC106292835, LOC106327631, LOC106297013, LOC106326739, LOC106298942, LOC106329535, LOC106342190,
LOC106345036, LOC106332921, LOC106329758, LOC106297712, LOC106309848, LOC106300201, LOC106332623, LOC106343143, LOC106294949, LOC106334624, LOC106298379, LOC106293653, LOC106309644, LOC106329240, LOC106294947, LOC106344015, LOC106320254, LOC106337111, LOC106308811, LOC106295699, LOC106294934, LOC106296559, LOC106328914, LOC106303872, LOC106319400,
LOC106322238, LOC106336020, LOC106310629, LOC106341296, LOC106303279, LOC106307143, LOC106319030, LOC106332820, LOC106343052, LOC106312622, LOC106310145, LOC106315798, LOC106303556, LOC106340568, LOC106327328, LOC106320423, LOC106320264, LOC106298194, LOC106315786, LOC106302239, LOC106331450, LOC106309926, LOC106297779, LOC106315984, LOC106296412,
LOC106327790, LOC106344019, LOC106294326, LOC106292212, LOC106305643, LOC106343487, LOC106309103, LOC106300370, TRNAQ-UUG, LOC106338619, LOC106320241, LOC106318418, LOC106327025, LOC106342279, LOC106339814, LOC106299922, LOC106318676, LOC106306525, LOC106341228, LOC106297003, LOC106322749, LOC106333652, LOC106334096, LOC106336099, LOC106307599,
LOC106305912, LOC106306510, LOC106315056, LOC106333282, LOC106320664, LOC106322705, LOC106328232, LOC106323374, LOC106330698, LOC106329755, LOC106309271, LOC106338573, LOC106296777, LOC106343660, LOC106335098, TRNAV-AAC, LOC106303913, LOC106328078, LOC106305883, LOC106334132, LOC106297099, LOC106296070, LOC106299572, LOC106334126, LOC106341144,
LOC106306097, LOC106297319, LOC106324723, LOC106298298, LOC106325364, LOC106334491, LOC106296268, LOC106313620, LOC106339043, LOC106313718, LOC106293249, LOC106324523, LOC106304511, LOC106315547, LOC106318519, LOC106337271, LOC106303918, LOC106308143, LOC106305161, LOC106296434, LOC106320394, LOC106337097, LOC106341946, LOC106302107, LOC106339891,
LOC106309370, LOC106342407, LOC106341592, LOC106331595, LOC106335926, LOC106296355, LOC106296118, LOC106305011, LOC106317324, LOC106297515, LOC106309669, LOC106305813, LOC106331512, LOC106298188, LOC106327750, LOC106344858, LOC106322378, LOC106334987, LOC106335064, LOC106311858, LOC106335599, LOC106309003, LOC106318313, LOC106334874, LOC106309814,
LOC106292239, LOC106318549, LOC106302304, LOC106334352, LOC106308436, LOC106306215, LOC106316671, LOC106300462, LOC106317560, LOC106306632, LOC106318314, LOC106321803, LOC106334406, LOC106309899, LOC106344251, LOC106341988, LOC106335473, LOC106315302, LOC106317786, LOC106323776, LOC106294966, LOC106336234, LOC106305651, LOC106322638, LOC106296452,
LOC106300326, LOC106292369, LOC106342564, LOC106342971, LOC106317834, LOC106337471, LOC106319848, LOC106325429, LOC106326915, LOC106331884, LOC106293015, LOC106343494, LOC106318250, LOC106339855, LOC106307950, LOC106298407, LOC106302833, LOC106337143, LOC106328257, LOC106312404, LOC106303230, LOC106292554, LOC106334916, LOC106309603, LOC106305855,
LOC106344811, LOC106296269, LOC106332762, LOC106342127, LOC106311021, LOC106322793, LOC106294180, LOC106301241, LOC106323926, LOC106333337, LOC106341255, LOC106313740, LOC106330461, LOC106336614, LOC106310776, LOC106312251, LOC106301468, LOC106313114, LOC106297012, LOC106310582, LOC106338331, LOC106324550, LOC106295197, LOC106318558, LOC106320212,
LOC106308742, LOC106295211, LOC106328774, LOC106336513, LOC106324021, LOC106300150, LOC106326456, LOC106314890, LOC106333863, LOC106340187, LOC106326596, LOC106335767, LOC106312667, LOC106303375, LOC106297780, LOC106323727, LOC106303179, LOC106302460, LOC106324216, LOC106323569, LOC106319764, LOC106344543, LOC106325197, LOC106301505, LOC106301236,
LOC106302765, LOC106331087, LOC106323578, LOC106317394, LOC106321252, LOC106338767, LOC106299564, LOC106338805, LOC106310454, LOC106301374, LOC106303898, LOC106293686, LOC106344353, LOC106306955, LOC106317655, LOC106337638, LOC106331789, LOC106319005, LOC106310024, LOC106321958, LOC106343631, LOC106344026, LOC106312367, LOC106313450, LOC106306279,
LOC106293451, LOC106300192, LOC106343341, LOC106311270, LOC106307302, LOC106331813, LOC106296425, LOC106327681, LOC106335428, LOC106310224, LOC106292805, LOC106341960, LOC106310957, LOC106304089, LOC106295029, LOC106297428, LOC106294702, LOC106338167, LOC106323109, LOC106319069, LOC106324218, LOC106319758, LOC106341954, LOC106324603, LOC106342836,
LOC106331833, LOC106308689, LOC106339788, LOC106331264, LOC106314764, LOC106325026, LOC106299047, LOC106311188, LOC106312959, LOC106303754, LOC106330203, LOC106292555, LOC106338395, LOC106301007, LOC106294104, LOC106313653, LOC106331074, LOC106338109, LOC106332011, LOC106304915, LOC106312817, LOC106326671, LOC106323218, LOC106312655, LOC106325549,
LOC106332133, LOC106307277, LOC106335290, LOC106295857, LOC106343969, LOC106323600, LOC106306705, LOC106305413, LOC106302719, LOC106324594, LOC106309344, LOC106294755, LOC106335895, LOC106316929, LOC106302942, LOC106312414, LOC106326740, LOC106322338, LOC106308414, LOC106330894, LOC106330386, LOC106292898, LOC106323056, LOC106342819, LOC106299571,
LOC106324890, LOC106336504, LOC106306149, LOC106312200, LOC106322644, LOC106312708, LOC106327777, LOC106318241, LOC106314679, LOC106294944, LOC106323657, LOC106305930, LOC106328242, LOC106321935, LOC106328342, LOC106292809, LOC106315548, LOC106328600, LOC106341600, LOC106311351, LOC106320464, LOC106303318, LOC106300417, LOC106316314, LOC106296710,
LOC106292411, LOC106303774, LOC106329672, LOC106300302, LOC106335726, LOC106313135, LOC106312809, TRNAE-UUC, LOC106307619, LOC106323073, LOC106307218, LOC106324762, LOC106338933, LOC106322590, LOC106304453, LOC106339065, LOC106302990, LOC106293234, LOC106332674, LOC106338949, LOC106335044, LOC106332835, LOC106294441, LOC106301346, LOC106329690,
LOC106342137, LOC106310343, LOC106295844, LOC106343588, LOC106309713, LOC106312656, LOC106298450, LOC106318237, LOC106300580, LOC106312590, LOC106301166, LOC106333695, LOC106313256, LOC106317889, LOC106330840, LOC106323983, LOC106313141, LOC106315229, LOC106310838, LOC106311427, LOC106328438, LOC106311974, LOC106309920, LOC106311656, LOC106303878,
LOC106318452, LOC106303222, LOC106331729, LOC106330547, LOC106302456, LOC106322800, LOC106343747, LOC106304231, LOC106319782, LOC106297331, LOC106332180, LOC106315399, LOC106314875, LOC106299405, LOC106306214, LOC106339712, LOC106326218, LOC106320034, LOC106319182, LOC106311472, LOC106302029, LOC106326166, LOC106300248, LOC106326269, LOC106295403,
LOC106311890, LOC106329441, LOC106335535, LOC106302809, LOC106311842, LOC106294153, LOC106293034, LOC106328850, LOC106337720, LOC106343368, LOC106294402, LOC106333580, LOC106332892, LOC106329789, LOC106327523, LOC106315945, LOC106322712, TRNAK-UUU, LOC106317544, LOC106320363, LOC106333984, LOC106315764, LOC106308082, LOC106328309, LOC106302367,
LOC106330390, LOC106292856, LOC106298783, LOC106300305, LOC106318638, LOC106333126, LOC106295725, LOC106333176, LOC106331152, LOC106306898, LOC106342434, LOC106339965, LOC106322858, LOC106343837, LOC106306288, LOC106319494, LOC106335122, LOC106319171, LOC106341844, LOC106308728, LOC106341247, LOC106295081, LOC106310688, LOC106317325, LOC106300957,
LOC106338015, LOC106338557, LOC106296933, LOC106338570, LOC106343904, LOC106312037, LOC106306469, LOC106321020, LOC106294870, LOC106315442, LOC106318422, LOC106332433, LOC106319861, LOC106326614, LOC106344226, LOC106334849, LOC106338893, LOC106318934, LOC106317903, LOC106326482, LOC106315614, LOC106330717, LOC106314574, LOC106295765, LOC106334981,
LOC106323705, LOC106313887, LOC106295875, LOC106292838, LOC106299653, LOC106305750, LOC106320248, LOC106311277, LOC106305313, LOC106300882, LOC106338644, LOC106311590, LOC106335309, LOC106323483, LOC106332131, LOC106324322, LOC106330119, LOC106322481, LOC106310275, LOC106326714, LOC106311280, LOC106306069, LOC106334536, LOC106343259, LOC106311267,
LOC106340403, TRNAA-UGC, LOC106327222, LOC106319315, LOC106312308, LOC106315104, LOC106317591, LOC106312950, LOC106308709, LOC106338885, LOC106327365, LOC106328124, LOC106323870, LOC106331709, LOC106324479, LOC106330560, orf159, LOC106295159, LOC106320722, LOC106314012, LOC106337409, LOC106343427, LOC106296286, LOC106318300, LOC106303391,
LOC106311253, LOC106340712, LOC106339899, LOC106296435, LOC106297550, LOC106335190, LOC106343188, LOC106324278, LOC106319021, LOC106311845, LOC106340363, LOC106303220, LOC106337093, LOC106307790, LOC106331230, LOC106336421, LOC106309692, LOC106293799, LOC106315077, LOC106296005, LOC106296875, LOC106312228, LOC106333402, LOC106324567, LOC106306121,
LOC106314624, LOC106338542, LOC106318308, LOC106304060, LOC106343902, LOC106293990, LOC106306106, LOC106308618, LOC106323583, LOC106319210, LOC106304585, LOC106298017, LOC106332700, LOC106304924, LOC106302083, LOC106303574, LOC106323642, LOC106331636, LOC106313886, LOC106329073, LOC106319087, LOC106318065, LOC106307490, LOC106295598, LOC106319083,
LOC106337872, LOC106313564, LOC106302991, LOC106325582, LOC106314868, LOC106319022, LOC106342498, LOC106292534, LOC106335351, LOC106340047, LOC106320134, LOC106344524, LOC106300145, LOC106318097, LOC106300605, LOC106336865, LOC106311500, LOC106304167, LOC106318170, LOC106293256, LOC106344850, LOC106319143, LOC106301458, LOC106313963, LOC106301916,
LOC106324915, LOC106319922, LOC106294959, LOC106302063, LOC106332146, LOC106319385, LOC106299415, LOC106305762, LOC106343458, LOC106310439, LOC106325472, LOC106335780, LOC106319523, LOC106299703, LOC106327932, LOC106312242, LOC106326014, LOC106310994, LOC106315926, LOC106341950, LOC106326975, LOC106309627, LOC106326410, LOC106315238, LOC106318680,
LOC106331121, LOC106313634, LOC106309481, LOC106307368, LOC106324076, LOC106326369, LOC106329615, LOC106319443, LOC106297503, LOC106306026, LOC106341734, LOC106313700, LOC106336758, LOC106328080, LOC106317624, LOC106324959, LOC106336058, LOC106299741, LOC106303963, LOC106310983, LOC106303577, LOC106344771, LOC106309311, LOC106340298, LOC106309729,
LOC106308988, LOC106330677, LOC106320118, LOC106295632, LOC106341262, LOC106339737, LOC106311179, LOC106321254, LOC106309667, LOC106317916, LOC106343531, LOC106298745, LOC106294615, LOC106295138, LOC106335109, LOC106315521, LOC106338415, LOC106344565, LOC106342791, LOC106321440, LOC106337075, LOC106310925, LOC106316459, LOC106293864, LOC106310558,
LOC106303461, LOC106308424, LOC106331667, LOC106317935, LOC106311702, LOC106293155, LOC106337549, LOC106329831, LOC106298566, LOC106340651, LOC106306673, LOC106292791, LOC106343761, LOC106304978, LOC106339300, LOC106328318, LOC106296528, LOC106294458, LOC106318144, LOC106341691, LOC106337375, LOC106320785, LOC106318231, LOC106300460, LOC106329791,
LOC106326774, LOC106321771, LOC106300121, LOC106337883, LOC106309142, LOC106328445, LOC106292284, LOC106321433, LOC106339793, LOC106339484, LOC106311007, LOC106307913, LOC106306541, LOC106341197, LOC106331579, LOC106325645, LOC106339097, LOC106328535, LOC106330896, LOC106332241, LOC106301912, LOC106303456, LOC106312745, LOC106325408, LOC106294617,
LOC106339120, LOC106322862, LOC106305397, LOC106334458, LOC106292181, LOC106307118, LOC106296631, LOC106331370, LOC106299105, LOC106330903, LOC106292510, LOC106307735, LOC106321288, LOC106308818, LOC106336501, LOC106305142, LOC106329551, LOC106298552, LOC106296015, LOC106343420, LOC106307440, LOC106292200, LOC106344685, LOC106338271, LOC106324943,
LOC106331089, LOC106295105, LOC106338414, LOC106297974, LOC106307384, LOC106296634, LOC106334325, LOC106314422, LOC106305468, LOC106334445, LOC106338849, LOC106294401, LOC106344407, LOC106313962, LOC106293624, LOC106344606, LOC106310074, LOC106324358, LOC106332987, LOC106326718, LOC106328437, LOC106318953, LOC106331082, LOC106321310, LOC106343580,
LOC106342043, LOC106321901, LOC106331324, LOC106329982, LOC106344309, LOC106334195, LOC106300904, LOC106294577, LOC106314883, LOC106304517, LOC106314226, LOC106296932, LOC106327555, LOC106319229, LOC106294543, LOC106318894, LOC106295051, LOC106321012, LOC106328759, LOC106337897, LOC106323327, LOC106296318, LOC106336074, LOC106343517, LOC106317632,
LOC106326943, LOC106332470, LOC106311913, LOC106297705, LOC106342591, LOC106332200, LOC106333804, LOC106339243, LOC106344895, LOC106324913, LOC106319527, LOC106318477, LOC106313193, LOC106295744, LOC106307391, LOC106341802, LOC106293076, LOC106343656, LOC106313664, LOC106302961, LOC106333502, LOC106306785, LOC106295743, LOC106300507, LOC106341377,
LOC106327135, LOC106298318, LOC106329910, LOC106315163, LOC106341783, LOC106301144, LOC106326722, LOC106299643, LOC106312155, LOC106343104, LOC106294570, LOC106318117, LOC106344456, LOC106314089, LOC106318710, LOC106343670, LOC106324655, LOC106298797, LOC106296826, LOC106322133, LOC106344349, LOC106299164, LOC106314111, LOC106295298, LOC106313395,
LOC106297206, LOC106301840, LOC106311295, LOC106330309, LOC106298553, LOC106293938, LOC106321815, LOC106295763, LOC106306703, LOC106297133, LOC106315878, LOC106330259, LOC106315136, LOC106341369, LOC106342510, LOC106303285, LOC106307665, LOC106312118, LOC106337791, LOC106328250, LOC106294107, LOC106340078, LOC106337353, LOC106312769, LOC106326301,
LOC106316094, LOC106331966, LOC106296869, LOC106330307, LOC106335777, LOC106305257, LOC106323795, LOC106320987, LOC106318635, LOC106294980, TRNAF-GAA, LOC106301891, LOC106314889, LOC106339817, LOC106322445, LOC106335960, LOC106314217, LOC106335484, LOC106335811, LOC106327412, LOC106293003, LOC106313697, LOC106339217, LOC106300165, LOC106312465

Regulon: LOC106325889 targets
